KDO(2)-lipid A biosynthesis in Commensalibacter intestini

Class: Glycolipid biosynthesis. Proteins placed by automatic annotation (unreviewed entries).

Other members. Genes: acpP (HK18_11300, A0A251ZTX6)
